Pathway: Lysine degradation - Pteropus vampyrus (large flying fox)
KEGG pathway pvp00310
Organism: Pteropus vampyrus (large flying fox) (Eukaryotes > Animals > Mammals > Chiroptera)
Derived from the reference map by orthology, which does not show that the pathway is active here.
Class: Metabolism > Amino acid metabolism

[Lysine degradation, lysine => saccharopine => acetoacetyl-CoA (module M00032, complete in this genome)]
(1) L-Lysine => N6-(L-1,3-Dicarboxypropyl)-L-lysine. N6-(L-1,3-Dicarboxypropyl)-L-lysine + NADP+ + H2O <=> L-Lysine + 2-Oxoglutarate + NADPH + H+ (R00716, EC 1.5.1.8). Catalysed by alpha-aminoadipic semialdehyde synthase: AASS (105290157).
(2) N6-(L-1,3-Dicarboxypropyl)-L-lysine <=> L-2-Aminoadipate 6-semialdehyde. N6-(L-1,3-Dicarboxypropyl)-L-lysine + NAD+ + H2O <=> L-Glutamate + L-2-Aminoadipate 6-semialdehyde + NADH + H+ (R02313, EC 1.5.1.9). Catalysed by alpha-aminoadipic semialdehyde synthase: AASS.
(3) L-2-Aminoadipate 6-semialdehyde => L-2-Aminoadipate. L-2-Aminoadipate 6-semialdehyde + NAD+ + H2O <=> L-2-Aminoadipate + NADH + H+ (R03102, EC 1.2.1.31). Catalysed by aldehyde dehydrogenase family 7 member A1: ALDH7A1 (105290880). Alternatively: L-2-Aminoadipate 6-semialdehyde + NADP+ + H2O <=> L-2-Aminoadipate + NADPH + H+ (R03103, EC 1.2.1.31). Catalysed by aldehyde dehydrogenase family 7 member A1: ALDH7A1.
(4) L-2-Aminoadipate <=> 2-Oxoadipate. L-2-Aminoadipate + 2-Oxoglutarate <=> 2-Oxoadipate + L-Glutamate (R01939, EC 2.6.1.39). Catalysed by kynurenine/2-aminoadipate aminotransferase: AADAT (105292158).
(5) 2-Oxoadipate + Enzyme N6-(lipoyl)lysine => [Dihydrolipoyllysine-residue succinyltransferase] S-glutaryldihydrolipoyllysine. 2-Oxoadipate + Enzyme N6-(lipoyl)lysine <=> [Dihydrolipoyllysine-residue succinyltransferase] S-glutaryldihydrolipoyllysine + CO2 (R01940, EC 1.2.4.-). Catalysed by 2-oxoadipate dehydrogenase E1 component: DHTKD1 (105291706). Alternatively: 2-Oxoadipate + Thiamin diphosphate <=> 4-Carboxy-1-hydroxybutyryl-ThPP + CO2 (R13166, EC 1.2.4.-). Catalysed by 2-oxoadipate dehydrogenase E1 component: DHTKD1. Then: 4-Carboxy-1-hydroxybutyryl-ThPP + Enzyme N6-(lipoyl)lysine <=> [Dihydrolipoyllysine-residue succinyltransferase] S-glutaryldihydrolipoyllysine + Thiamin diphosphate (R13167, EC 1.2.4.-). Catalysed by 2-oxoadipate dehydrogenase E1 component: DHTKD1.
(6) [Dihydrolipoyllysine-residue succinyltransferase] S-glutaryldihydrolipoyllysine => Glutaryl-CoA. Glutaryl-CoA + Enzyme N6-(dihydrolipoyl)lysine <=> CoA + [Dihydrolipoyllysine-residue succinyltransferase] S-glutaryldihydrolipoyllysine (R02571, EC 2.3.1.61). Catalysed by 2-oxoglutarate dehydrogenase E2 component (dihydrolipoamide succinyltransferase): DLST (105299225).
  Alternative to steps 5-6: 2-Oxoadipate => Glutaryl-CoA. 2-Oxoadipate + CoA + NAD+ <=> Glutaryl-CoA + CO2 + NADH + H+ (R01933, EC 1.2.1.-). Catalysed by dihydrolipoyl dehydrogenase: DLD (105300320); 2-oxoglutarate dehydrogenase E2 component (dihydrolipoamide succinyltransferase): DLST; 2-oxoadipate dehydrogenase E1 component: DHTKD1.
(7) New starting compound: Enzyme N6-(dihydrolipoyl)lysine => Enzyme N6-(lipoyl)lysine. Enzyme N6-(dihydrolipoyl)lysine + NAD+ <=> Enzyme N6-(lipoyl)lysine + NADH + H+ (R07618, EC 1.8.1.4). Catalysed by dihydrolipoyl dehydrogenase: DLD.
(8) From the product of step 6: Glutaryl-CoA => Crotonoyl-CoA. Glutaryl-CoA + Electron-transferring flavoprotein <=> Crotonoyl-CoA + Reduced electron-transferring flavoprotein + CO2 (R02488, EC 1.3.8.6). Catalysed by glutaryl-CoA dehydrogenase: GCDH (105307173).
(9) Crotonoyl-CoA => (S)-3-Hydroxybutanoyl-CoA. (S)-3-Hydroxybutanoyl-CoA <=> Crotonoyl-CoA + H2O (R03026, EC 4.2.1.17). Catalysed by enoyl-CoA hydratase: ECHS1 (105300391); enoyl-CoA hydratase / 3-hydroxyacyl-CoA dehydrogenase / 3,2-trans-enoyl-CoA isomerase: EHHADH (105306896); enoyl-CoA hydratase / long-chain 3-hydroxyacyl-CoA dehydrogenase: HADHA (105289756).
(10) (S)-3-Hydroxybutanoyl-CoA <=> Acetoacetyl-CoA. (S)-3-Hydroxybutanoyl-CoA + NAD+ <=> Acetoacetyl-CoA + NADH + H+ (R01975, EC 1.1.1.35). Catalysed by 3-hydroxyacyl-CoA dehydrogenase: HADH (105293003); enoyl-CoA hydratase / 3-hydroxyacyl-CoA dehydrogenase / 3,2-trans-enoyl-CoA isomerase: EHHADH.

[Further reactions]
  Acetoacetyl-CoA => Acetyl-CoA. 2 Acetyl-CoA <=> CoA + Acetoacetyl-CoA (R00238, EC 2.3.1.9). Catalysed by acetyl-CoA C-acetyltransferase: ACAT1 (105297461), ACAT2 (105305669).
  L-Pipecolate => (S)-2,3,4,5-Tetrahydropyridine-2-carboxylate. L-Pipecolate + Oxygen <=> (S)-2,3,4,5-Tetrahydropyridine-2-carboxylate + Hydrogen peroxide (R02204, EC 1.5.3.7). Catalysed by sarcosine oxidase / L-pipecolate oxidase: PIPOX (105292006).
  Protein lysine => Procollagen 5-hydroxy-L-lysine. Protein lysine + 2-Oxoglutarate + Oxygen <=> Procollagen 5-hydroxy-L-lysine + Succinate + CO2 (R03376, EC 1.14.11.4). Catalysed by procollagen-lysine,2-oxoglutarate 5-dioxygenase 1: PLOD1 (105294359); procollagen-lysine,2-oxoglutarate 5-dioxygenase 2: PLOD2 (105294994); lysyl hydroxylase/galactosyltransferase/glucosyltransferase: PLOD3 (105299719).
  Procollagen 5-hydroxy-L-lysine => 5-(D-Galactosyloxy)-L-lysine-procollagen. UDP-alpha-D-galactose + Procollagen 5-hydroxy-L-lysine <=> UDP + 5-(D-Galactosyloxy)-L-lysine-procollagen (R03380, EC 2.4.1.50). Catalysed by collagen beta-1,O-galactosyltransferase: COLGALT2 (105295060), COLGALT1 (105296616); lysyl hydroxylase/galactosyltransferase/glucosyltransferase: PLOD3.
  L-Hydroxylysine => 5-Phosphooxy-L-lysine. GTP + L-Hydroxylysine <=> GDP + 5-Phosphooxy-L-lysine (R03378, EC 2.7.1.81). Catalysed by hydroxylysine kinase: 105307330.
  5-Phosphooxy-L-lysine => L-2-Aminoadipate 6-semialdehyde. 5-Phosphooxy-L-lysine + H2O <=> L-2-Aminoadipate 6-semialdehyde + Ammonia + Orthophosphate (R10270, EC 4.2.3.134). Catalysed by 5-phosphonooxy-L-lysine phospho-lyase: PHYKPL (105293628).
  Protein lysine => Protein N6-methyl-L-lysine. Protein lysine + S-Adenosyl-L-methionine <=> Protein N6-methyl-L-lysine + S-Adenosyl-L-homocysteine (R03875, EC 2.1.1.354, 2.1.1.355, 2.1.1.356, 2.1.1.357, 2.1.1.359, 2.1.1.360, 2.1.1.361, 2.1.1.364, 2.1.1.367, 2.1.1.370, 2.1.1.371, 2.1.1.60). Catalysed by [histone H3]-lysine9 N-methyltransferase (ecotropic virus integration site 1 protein): MECOM (105305980); [histone H3]-lysine4 N-trimethyltransferase ASH1L: ASH1L (105296438); [histone H3]-lysine4 N-trimethyltransferase MLL1: KMT2A (105310196); [histone H3]-lysine4 N-trimethyltransferase MLL2: KMT2D (105297532); [histone H3]-lysine4 N-trimethyltransferase MLL3: KMT2C (105303780); [histone H3]-lysine4 N-trimethyltransferase MLL5: KMT2E (105300340); [histone H3]-lysine9 N-trimethyltransferase SUV39H: SUV39H2 (105291688), SUV39H1 (105310010); [histone H3]-lysine9 N-trimethyltransferase EHMT: EHMT1 (105298547), EHMT2 (105305296); [histone H3]-lysine4 N-trimethyltransferase SETD1: SETD1B (105289379), SETD1A (105304517); [histone H3]-lysine36 N-trimethyltransferase: SETD2 (105302344); [histone H3]-lysine36 N-dimethyltransferase NSD2: NSD2 (105301857); [histone H3]-lysine4 N-dimethyltransferase / [histone H3]-lysine27 N-dimethyltransferase: NSD3 (105300277); [histone H3]-lysine4/36 N-trimethyltransferase SMYD: SMYD2 (105295048), SMYD1 (105302303), 105308524; [histone H3]-lysine79 N-trimethyltransferase: DOT1L (105300457); [histone H4]-lysine20 N-methyltransferase SETD8: KMT5A (105289367); [histone H3]-lysine27 N-trimethyltransferase EZH2: EZH2 (105295713); [histone H3]-lysine4 N-methyltransferase: SETD7 (105301564); [histone H3]-lysine9 N-trimethyltransferase PRDM2: PRDM2 (105294353); [histone H3]-lysine4 N-trimethyltransferase MLL4: KMT2B (105306647); [histone H3]-lysine36 N-dimethyltransferase NSD1: NSD1 (105293515); [histone H3]-lysine27 N-trimethyltransferase EZH1: EZH1 (105306277); [histone H3]-lysine9 N-trimethyltransferase SETDB2: 105298868; calmodulin-lysine N-methyltransferase: CAMKMT (105292926); [histone H4]-lysine20 N-methyltransferase PRDM6: PRDM6 (105290874); [histone H3]-lysine4 N-trimethyltransferase PRDM7/9: PRDM7 (105304832); [histone H3]-lysine9 N-methyltransferase: PRDM16 (105299204).
  Protein N6-methyl-L-lysine => Protein N6,N6-dimethyl-L-lysine. S-Adenosyl-L-methionine + Protein N6-methyl-L-lysine <=> S-Adenosyl-L-homocysteine + Protein N6,N6-dimethyl-L-lysine (R04866, EC 2.1.1.354, 2.1.1.355, 2.1.1.356, 2.1.1.357, 2.1.1.359, 2.1.1.360, 2.1.1.362, 2.1.1.370, 2.1.1.371, 2.1.1.60). Catalysed by [histone H3]-lysine4 N-trimethyltransferase ASH1L: ASH1L; [histone H3]-lysine4 N-trimethyltransferase MLL1: KMT2A; [histone H3]-lysine4 N-trimethyltransferase MLL2: KMT2D; [histone H3]-lysine4 N-trimethyltransferase MLL3: KMT2C; [histone H3]-lysine4 N-trimethyltransferase MLL5: KMT2E; [histone H3]-lysine9 N-trimethyltransferase SUV39H: SUV39H2, SUV39H1; [histone H3]-lysine9 N-trimethyltransferase EHMT: EHMT1, EHMT2; [histone H3]-lysine4 N-trimethyltransferase SETD1: SETD1B, SETD1A; [histone H3]-lysine36 N-trimethyltransferase: SETD2; [histone H3]-lysine36 N-dimethyltransferase NSD2: NSD2; [histone H3]-lysine4 N-dimethyltransferase / [histone H3]-lysine27 N-dimethyltransferase: NSD3; [histone H3]-lysine4/36 N-trimethyltransferase SMYD: SMYD2, SMYD1, 105308524; [histone H3]-lysine79 N-trimethyltransferase: DOT1L; [histone H4]-N-methyl-L-lysine20 N-methyltransferase: KMT5C (105304911), KMT5B (105306566); [histone H3]-lysine27 N-trimethyltransferase EZH2: EZH2; [histone H3]-lysine9 N-trimethyltransferase PRDM2: PRDM2; [histone H3]-lysine4 N-trimethyltransferase MLL4: KMT2B; [histone H3]-lysine36 N-dimethyltransferase NSD1: NSD1; [histone H3]-lysine27 N-trimethyltransferase EZH1: EZH1; [histone H3]-lysine9 N-trimethyltransferase SETDB2: 105298868; calmodulin-lysine N-methyltransferase: CAMKMT; [histone H3]-lysine4 N-trimethyltransferase PRDM7/9: PRDM7.
  Protein N6,N6-dimethyl-L-lysine => Protein N6,N6,N6-trimethyl-L-lysine. S-Adenosyl-L-methionine + Protein N6,N6-dimethyl-L-lysine <=> S-Adenosyl-L-homocysteine + Protein N6,N6,N6-trimethyl-L-lysine (R04867, EC 2.1.1.354, 2.1.1.355, 2.1.1.356, 2.1.1.359, 2.1.1.360, 2.1.1.366, 2.1.1.60). Catalysed by [histone H3]-lysine4 N-trimethyltransferase ASH1L: ASH1L; [histone H3]-lysine4 N-trimethyltransferase MLL1: KMT2A; [histone H3]-lysine4 N-trimethyltransferase MLL2: KMT2D; [histone H3]-lysine4 N-trimethyltransferase MLL3: KMT2C; [histone H3]-lysine4 N-trimethyltransferase MLL5: KMT2E; [histone H3]-lysine9 N-trimethyltransferase SUV39H: SUV39H2, SUV39H1; [histone H3]-lysine9 N-trimethyltransferase EHMT: EHMT1, EHMT2; [histone H3]-N6,N6-dimethyl-lysine9 N-methyltransferase: SETDB1 (105303858); [histone H3]-lysine4 N-trimethyltransferase SETD1: SETD1B, SETD1A; [histone H3]-lysine36 N-trimethyltransferase: SETD2; [histone H3]-lysine36 N-dimethyltransferase NSD2: NSD2; [histone H3]-lysine4 N-dimethyltransferase / [histone H3]-lysine27 N-dimethyltransferase: NSD3; [histone H3]-lysine4/36 N-trimethyltransferase SMYD: SMYD2, SMYD1, 105308524; [histone H3]-lysine79 N-trimethyltransferase: DOT1L; [histone H3]-lysine27 N-trimethyltransferase EZH2: EZH2; [histone H3]-lysine9 N-trimethyltransferase PRDM2: PRDM2; [histone H3]-lysine4 N-trimethyltransferase MLL4: KMT2B; [histone H3]-lysine36 N-dimethyltransferase NSD1: NSD1; [histone H3]-lysine27 N-trimethyltransferase EZH1: EZH1; [histone H3]-lysine9 N-trimethyltransferase SETDB2: 105298868; calmodulin-lysine N-methyltransferase: CAMKMT; [histone H3]-lysine4 N-trimethyltransferase PRDM7/9: PRDM7.
  4-Trimethylammoniobutanal => 4-Trimethylammoniobutanoate. 4-Trimethylammoniobutanal + NAD+ + H2O <=> 4-Trimethylammoniobutanoate + NADH + H+ (R03283, EC 1.2.1.3, 1.2.1.47). Catalysed by aldehyde dehydrogenase (NAD+): ALDH2 (105289228), ALDH3A2 (105291310), ALDH16A1 (105301744), 105310579; aldehyde dehydrogenase family 9 member A1: ALDH9A1 (105301520); aldehyde dehydrogenase family 7 member A1: ALDH7A1.
  4-Trimethylammoniobutanoate => Carnitine. 4-Trimethylammoniobutanoate + 2-Oxoglutarate + Oxygen <=> Carnitine + Succinate + CO2 (R02397, EC 1.14.11.1). Catalysed by gamma-butyrobetaine dioxygenase: BBOX1 (105293726).

[Modules complete in this genome]
  Lysine degradation, lysine => saccharopine => acetoacetyl-CoA (M00032)
